A KEGG organism pathway
Organism: Trachemys scripta elegans (red-eared slider) (Eukaryotes > Animals > Reptiles > Testudines)
The steps and any description are KEGG's general ones. This genome's genes are matched to them by orthology.

[Interactions and regulation (reference wiring, genes placed by orthology)]
NFS1 activates MPST/TST.
MPST/TST activates MOCS3.
NFS1 activates MOCS3.
URM1 activates MOCS3.
117879113 [MOCS2B] binds MOCS3 and 117879190 [MOCS2A].

[Genes]
MPST (117880845): 3-mercaptopyruvate sulfurtransferase isoform X1 [K01011; EC 2.8.1.1, 2.8.1.2]
TST (117880852): thiosulfate sulfurtransferase [K01011; EC 2.8.1.1, 2.8.1.2]
117879113: molybdopterin synthase catalytic subunit-like [K03635; EC 2.8.1.12]
NFS1 (117885604): cysteine desulfurase, mitochondrial [K04487; EC 2.8.1.7]
MOCS3 (117885681): adenylyltransferase and sulfurtransferase MOCS3 [K11996; EC 2.7.7.80, 2.8.1.11]
URM1 (117867161): ubiquitin related modifier 1 [K12161]
CTU2 (117886400): cytoplasmic tRNA 2-thiolation protein 2 [K14169]
117879190: molybdopterin synthase sulfur carrier subunit [K21232]

The pathway described above: Sulfur relay system - Trachemys scripta elegans (red-eared slider)
KEGG pathway tst04122
Class: Genetic Information Processing > Folding, sorting and degradation
